Pathway: Ribosome - Gottschalkiaceae bacterium SANA
KEGG pathway gbx03010
Organism: Gottschalkiaceae bacterium SANA (Prokaryotes > Bacteria > other Bacillota > unclassified Gottschalkiaceae)
The steps and any description are KEGG's general ones. This genome's genes are matched to them by orthology.
Only part of this genome's gene assignments is listed here.
Class: Genetic Information Processing > Translation

## Genes
* rplA (SANA_23730): large subunit ribosomal protein L1 [K02863]
* rplJ (SANA_23720): large subunit ribosomal protein L10 [K02864]
* rplK (SANA_23740): large subunit ribosomal protein L11 [K02867]
* rplN (SANA_23520): large subunit ribosomal protein L14 [K02874]
* rplO (SANA_23430): large subunit ribosomal protein L15 [K02876]
* rplP (SANA_23550): large subunit ribosomal protein L16 [K02878]
* rplQ (SANA_23340): large subunit ribosomal protein L17 [K02879]
* rplR (SANA_23460): large subunit ribosomal protein L18 [K02881]
* rplT (SANA_16540): large subunit ribosomal protein L20 [K02887]
* rplU (SANA_12640): large subunit ribosomal protein L21 [K02888]
* rplV (SANA_23570): large subunit ribosomal protein L22 [K02890]
* rplW (SANA_23600): large subunit ribosomal protein L23 [K02892]
* rplX (SANA_23510): large subunit ribosomal protein L24 [K02895]
* rpmA (SANA_12660): large subunit ribosomal protein L27 [K02899]
* rpmB (SANA_16740): large subunit ribosomal protein L28 [K02902]
* rpmC (SANA_23540): large subunit ribosomal protein L29 [K02904]
* rplC (SANA_23620): large subunit ribosomal protein L3 [K02906]
* rpmD (SANA_23440): large subunit ribosomal protein L30 [K02907]
* rpmE (SANA_30840): large subunit ribosomal protein L31 [K02909]
* rpmF (SANA_16840): large subunit ribosomal protein L32 [K02911]
* rpmG (SANA_23770): large subunit ribosomal protein L33 [K02913]
* rpmI (SANA_16530): large subunit ribosomal protein L35 [K02916]
* rplE (SANA_23500): large subunit ribosomal protein L5 [K02931]
* rplI (SANA_06190): large subunit ribosomal protein L9 [K02939]
* rpsK (SANA_23360): small subunit ribosomal protein S11 [K02948]
* rpsL (SANA_23670): small subunit ribosomal protein S12 [K02950]
* rpsM (SANA_23370): small subunit ribosomal protein S13 [K02952]
* SANA_23490: type Z 30S ribosomal protein S14 [K02954]
* rpsO (SANA_17230): small subunit ribosomal protein S15 [K02956]
* rpsP (SANA_16920): small subunit ribosomal protein S16 [K02959]
* rpsQ (SANA_23530): small subunit ribosomal protein S17 [K02961]
* rpsR (SANA_00520): small subunit ribosomal protein S18 [K02963]
* rpsS (SANA_23580): small subunit ribosomal protein S19 [K02965]
* rpsB (SANA_17030): small subunit ribosomal protein S2 [K02967]
* rpsC (SANA_23560): small subunit ribosomal protein S3 [K02982]
* rpsD (SANA_18520): small subunit ribosomal protein S4 [K02986]
* rpsE (SANA_23450): small subunit ribosomal protein S5 [K02988]
* rpsF (SANA_00500): small subunit ribosomal protein S6 [K02990]
* rpsG (SANA_23660): small subunit ribosomal protein S7 [K02992]
* rpsH (SANA_23480): small subunit ribosomal protein S8 [K02994]
* rpsI (SANA_23280): small subunit ribosomal protein S9 [K02996]
* SANA_23680: 50S ribosomal protein L7Ae-like protein [K07590]
